# Inositol phosphate metabolism - Limnobaculum parvum
KEGG pathway lpv00562
Organism: Limnobaculum parvum (Prokaryotes > Bacteria > Enterobacteria > Limnobaculum)
Projected from a reference pathway through KEGG orthologs, so not all of it need apply to this organism.
Class: Metabolism > Carbohydrate metabolism

## Reactions
- 1D-myo-Inositol 3-phosphate => myo-Inositol. 1D-myo-Inositol 3-phosphate + H2O <=> myo-Inositol + Orthophosphate (R01187, EC 3.1.3.25). Catalysed by myo-inositol-1(or 4)-monophosphatase: HYN51_13875.
- Inositol 1-phosphate => myo-Inositol. Inositol 1-phosphate + H2O <=> myo-Inositol + Orthophosphate (R01185, EC 3.1.3.25). Catalysed by myo-inositol-1(or 4)-monophosphatase: HYN51_13875.
- Glycerone phosphate => D-Glyceraldehyde 3-phosphate. D-Glyceraldehyde 3-phosphate <=> Glycerone phosphate (R01015, EC 5.3.1.1). Catalysed by triosephosphate isomerase (TIM): HYN51_08910.
- myo-Inositol 4-phosphate => myo-Inositol. myo-Inositol 4-phosphate + H2O <=> myo-Inositol + Orthophosphate (R01186, EC 3.1.3.25). Catalysed by myo-inositol-1(or 4)-monophosphatase: HYN51_13875.
